Arginine biosynthesis - Mycolicibacterium madagascariense
KEGG pathway mmag00220
Organism: Mycolicibacterium madagascariense (Prokaryotes > Bacteria > Actinomycetota > Mycolicibacterium)
Projected from a reference pathway through KEGG orthologs, so not all of it need apply to this organism.
Class: Metabolism > Amino acid metabolism

[Ornithine-ammonia cycle (module M00978, complete in this genome)]
1) Ammonia => L-Glutamine. ATP + L-Glutamate + Ammonia <=> ADP + Orthophosphate + L-Glutamine (R00253, EC 6.3.1.2). Catalysed by glutamine synthetase: MMAD_04010, MMAD_29030, glnA_1 (MMAD_29740), glnA_2 (MMAD_34840), glnA_3 (MMAD_34870), glnN (MMAD_37610), glnT (MMAD_50220), glnA3 (MMAD_03360), MMAD_22360.
2) L-Glutamine => Carbamoyl phosphate. 2 ATP + L-Glutamine + HCO3- + H2O <=> 2 ADP + Orthophosphate + L-Glutamate + Carbamoyl phosphate (R00575, EC 6.3.5.5). Catalysed by carbamoyl-phosphate synthase large subunit: carB (MMAD_25550); carbamoyl-phosphate synthase small subunit: carA (MMAD_25540).
3) Carbamoyl phosphate => L-Citrulline. Carbamoyl phosphate + L-Ornithine <=> Orthophosphate + L-Citrulline (R01398, EC 2.1.3.3). Catalysed by ornithine carbamoyltransferase: argF (MMAD_32680).
4) L-Citrulline => N-(L-Arginino)succinate. ATP + L-Citrulline + L-Aspartate <=> AMP + Diphosphate + N-(L-Arginino)succinate (R01954, EC 6.3.4.5). Catalysed by argininosuccinate synthase: argG (MMAD_32660).
5) N-(L-Arginino)succinate => L-Arginine. N-(L-Arginino)succinate <=> Fumarate + L-Arginine (R01086, EC 4.3.2.1). Catalysed by argininosuccinate lyase: argH (MMAD_32650).
6) L-Arginine => CO2 + Ammonia. L-Arginine + 2 H2O <=> L-Ornithine + CO2 + 2 Ammonia (R13308, EC 3.5.3.27). Catalysed by arginine dihydrolase: MMAD_11080.

[Ornithine biosynthesis, glutamate => ornithine (module M00028, complete in this genome)]
1) L-Glutamate => N-Acetyl-L-glutamate. Acetyl-CoA + L-Glutamate <=> CoA + N-Acetyl-L-glutamate (R00259, EC 2.3.1.1). Catalysed by amino-acid N-acetyltransferase: MMAD_23130; glutamate N-acetyltransferase / amino-acid N-acetyltransferase: argJ (MMAD_32710); N-acetylglutamate synthase: MMAD_07790.
2) N-Acetyl-L-glutamate => N-Acetyl-L-glutamate 5-phosphate. ATP + N-Acetyl-L-glutamate <=> ADP + N-Acetyl-L-glutamate 5-phosphate (R02649, EC 2.7.2.8). Catalysed by acetylglutamate kinase: argB (MMAD_32700).
3) N-Acetyl-L-glutamate 5-phosphate => N-Acetyl-L-glutamate 5-semialdehyde. N-Acetyl-L-glutamate 5-semialdehyde + Orthophosphate + NADP+ <=> N-Acetyl-L-glutamate 5-phosphate + NADPH + H+ (R03443, EC 1.2.1.38). Catalysed by N-acetyl-gamma-glutamyl-phosphate reductase: argC (MMAD_32720).
4) N-Acetyl-L-glutamate 5-semialdehyde => N-Acetylornithine. N-Acetylornithine + 2-Oxoglutarate <=> N-Acetyl-L-glutamate 5-semialdehyde + L-Glutamate (R02283, EC 2.6.1.11). Catalysed by acetylornithine/N-succinyldiaminopimelate aminotransferase: argD (MMAD_32690), MMAD_03390.
5) N-Acetylornithine <=> L-Ornithine. N-Acetylornithine + L-Glutamate <=> L-Ornithine + N-Acetyl-L-glutamate (R02282, EC 2.3.1.35). Catalysed by glutamate N-acetyltransferase / amino-acid N-acetyltransferase: argJ.

[Further reactions]
  L-Glutamate <=> Ammonia. L-Glutamate + NAD+ + H2O <=> 2-Oxoglutarate + Ammonia + NADH + H+ (R00243, EC 1.4.1.2). Catalysed by glutamate dehydrogenase: gdh_2 (MMAD_38010).
  L-Arginine <=> L-Citrulline. L-Arginine + H2O <=> L-Citrulline + Ammonia (R00552, EC 3.5.3.6). Catalysed by arginine deiminase: arcA (MMAD_43900).
  L-Glutamine => Ammonia. L-Glutamine + H2O <=> L-Glutamate + Ammonia (R00256, EC 3.5.1.2, 6.3.5.5). Catalysed by carbamoyl-phosphate synthase large subunit: carB; carbamoyl-phosphate synthase small subunit: carA; phosphoribosylformylglycinamidine synthase subunit PurQ / glutaminase: purQ (MMAD_47060).
  Urea <=> Urea-1-carboxylate. ATP + Urea + HCO3- <=> ADP + Orthophosphate + Urea-1-carboxylate (R00774, EC 6.3.4.6). Catalysed by urea/guanidine carboxylase: MMAD_20230.
  Urea-1-carboxylate => CO2. Urea-1-carboxylate + H2O <=> 2 CO2 + 2 Ammonia (R00005, EC 3.5.1.54). Catalysed by allophanate hydrolase: MMAD_29840, MMAD_20240.
  Urea => Ammonia + HCO3-. Urea + 2 H2O <=> HCO3- + 2 Ammonia (R13420, EC 3.5.1.5). Catalysed by urease subunit alpha: ureC (MMAD_30390); urease subunit beta: ureB (MMAD_30400); urease subunit gamma: ureA (MMAD_30410).
  2-Oxoglutarate => L-Glutamate. L-Alanine + 2-Oxoglutarate <=> Pyruvate + L-Glutamate (R00258, EC 2.6.1.2). Catalysed by alanine-synthesizing transaminase: MMAD_06800.

[Modules complete in this genome]
  Ornithine biosynthesis, glutamate => ornithine (M00028)
  Arginine biosynthesis, ornithine => arginine (M00844)
  Ornithine-ammonia cycle (M00978)
